Pyridoxine 5'-phosphate biosynthesis in Bacteroides acidifaciens

Class: Cofactor biosynthesis. Proteins placed by automatic annotation (unreviewed entries).

Sub-pathway: pyridoxine 5'-phosphate from D-erythrose 4-phosphate
Step 2 of 5: 4-phosphoerythronate dehydrogenase (EC 1.1.1.290). Genes: pdxB (E5356_00290, A0A4S2B3Q3)
  4-phospho-D-erythronate + NAD(+) = (R)-3-hydroxy-2-oxo-4-phosphooxybutanoate + NADH + H(+) [RHEA:18829]
Step 3 of 5: phosphoserine transaminase (EC 2.6.1.52). Genes: serC (E5356_15585, A0A4V3RA38)
  4-(phosphooxy)-L-threonine + 2-oxoglutarate = (R)-3-hydroxy-2-oxo-4-phosphooxybutanoate + L-glutamate [RHEA:16573]
  O-phospho-L-serine + 2-oxoglutarate = 3-phosphooxypyruvate + L-glutamate [RHEA:14329]
Step 5 of 5: pyridoxine 5'-phosphate synthase (EC 2.6.99.2). Genes: pdxJ (E5356_15025, A0A3L7Z9W2)
  3-amino-2-oxopropyl phosphate + 1-deoxy-D-xylulose 5-phosphate = pyridoxine 5'-phosphate + phosphate + 2 H2O + H(+) [RHEA:15265]
